EMBL GEMs Sphingopyxis indica DS15: Butanoate metabolism
Organism: Sphingopyxis indica DS15
3 reactions and 2 genes.
The model file names no subsystems; reactions are grouped by the subsystem or pathway that their identifiers have in BiGG, VMH, KEGG or MetaCyc, so a group may be only a fragment of its pathway.

reaction | equation | compartment | EC | gene rule | PMID
Acetoin dehydrogenase | Nicotinamide adenine dinucleotide + R Acetoin => H+ + Nicotinamide adenine dinucleotide - reduced + Diacetyl | cytosol | 1.1.1.303 | WP_089216448.1 | -
Acetoin dehydrogenase | Nicotinamide adenine dinucleotide phosphate + R Acetoin => H+ + Nicotinamide adenine dinucleotide phosphate - reduced + Diacetyl | cytosol | - | WP_089216448.1 | -
HCO3 equilibration reaction | CO2 + H2O <=> H+ + Bicarbonate | cytosol | 4.2.1.1 | WP_089214608.1 (can also be spontaneous) | -

Genes: WP_089216448.1, WP_089214608.1